Organism: Quercus lobata
Source: MapMan bin assignment (PLAZA 5.0)

Genes assigned to this bin (2):
- QL05p030235
- QL05p040361

MapMan bin: RNA processing > organelle machinery > RNA modification > C-to-U RNA editing > PPR-type RNA editing factor activities > RNA editing factor (OTP81)
Identifier: 16.11.3.3.4.48
Parent bin: RNA processing > organelle machinery > RNA modification > C-to-U RNA editing > PPR-type RNA editing factor activities
